L-phenylalanine biosynthesis in Moraxella macacae 0408225

Class: Amino-acid biosynthesis. Proteins placed by automatic annotation (unreviewed entries).

Sub-pathway: phenylpyruvate from prephenate
Step 1 of 1: prephenate dehydratase (EC 4.2.1.51); chorismate mutase (EC 5.4.99.5). Genes: MOMA_08851 (L2F6G9)
  prephenate + H(+) = 3-phenylpyruvate + CO2 + H2O [RHEA:21648]
  chorismate = prephenate [RHEA:13897]
